Organism: Panicum hallii
Source: MapMan bin assignment (PLAZA 5.0)

Genes assigned to this bin (4):
Pahal.5G430200, Pahal.3G460000, Pahal.8G106800, Pahal.5G342700

MapMan bin: Vesicle trafficking > ER export trafficking > Coat protein II (COPII) coatomer machinery > coat protein recruiting > small GTPase (Sar1)
Identifier: 22.1.1.2.1
Parent bin: Vesicle trafficking > ER export trafficking > Coat protein II (COPII) coatomer machinery > coat protein recruiting
